4-aminobutanoate degradation in Botrytis paeoniae

Class: Amino-acid degradation. Proteins placed by automatic annotation (unreviewed entries).

Member: succinate-semialdehyde dehydrogenase (NAD(+)) (EC 1.2.1.24); succinate-semialdehyde dehydrogenase [NAD(P)(+)] (EC 1.2.1.16); succinate-semialdehyde dehydrogenase (NADP(+)) (EC 1.2.1.79). Genes: BPAE_0014g00950 (A0A4Z1G5G8)
  succinate semialdehyde + NAD(+) + H2O = succinate + NADH + 2 H(+) [RHEA:13217]
  succinate semialdehyde + NADP(+) + H2O = succinate + NADPH + 2 H(+) [RHEA:13213]
